36807.3 (emmamglass/ProbioticsAndWomensHealth): One carbon pool by folate
Organism: Microbacterium laevaniformans
14 reactions and 14 genes.
The model file names no subsystems; reactions are grouped by the subsystem or pathway that their identifiers have in BiGG, VMH, KEGG or MetaCyc, so a group may be only a fragment of its pathway.
Identifiers like mhos:CXR34_07345 are KEGG genes, often of other species, which seem to stand in for this genome's matching genes.

reaction | equation | compartment | EC | gene rule | PMID
RXN-6321 | H+ + 5-Formyltetrahydrofolate → H2O + 5-10-Methenyltetrahydrofolate | cytosol | 2.1.2.10 | mhos:CXR34_07345 or naj:B1756_10535 | -
N2-Formyl-N1-(5-phospho-D-ribosyl)glycinamide formyltransferase | 2 H+ + Tetrahydrofolate + N-Formyl-GAR ⇌ GAR + H2O + 5-10-Methenyltetrahydrofolate | cytosol | 2.1.2.2 | mhos:CXR34_14585 | -
Methenyltetrahydrofolate Cyclohydrolase | H+ + 10-Formyltetrahydrofolate ⇌ H2O + 5-10-Methenyltetrahydrofolate | cytosol | 3.5.4.9 | mhos:CXR34_14425 | -
Methylenetetrahydrofolate Dehydrogenase (Nadp+) | NADPH + 5-10-Methenyltetrahydrofolate ⇌ NADP + 5-10-Methylenetetrahydrofolate | cytosol | 1.5.1.5 | mhos:CXR34_14425 | -
5-Methyltetrahydrofolate:Nad+ Oxidoreductase | NADH + H+ + 5-10-Methylenetetrahydrofolate ⇌ 5-Methyltetrahydrofolate + NAD | cytosol | 1.5.1.20 | mmar:MODMU_1486 or bbar:RHAL1_02630 or mhos:CXR34_05875 or mhos:CXR34_12480 | -
5,10-methylenetetrahydrofolate reductase (FADH)-(NADP) | NADPH + H+ + 5-10-Methylenetetrahydrofolate ⇌ NADP + 5-Methyltetrahydrofolate | cytosol | 1.5.1.20 | mmar:MODMU_1486 or bbar:RHAL1_02630 or mhos:CXR34_05875 or mhos:CXR34_12480 | -
10-Formyltetrahydrofolate:L-methionyl-tRNA N-formyltransferase | 10-Formyltetrahydrofolate + L-Methionyl-tRNA ⇌ N-Formylmethionyl-tRNA + H+ + Tetrahydrofolate | cytosol | 2.1.2.9 | mhos:CXR34_10965 or thep:DYI95_004580 or mms:mma_0748 | -
5,6,7,8-Tetrahydrofolate:Nadp+ Oxidoreductase | Folate + 2 NADPH + 2 H+ ⇌ 2 NADP + Tetrahydrofolate | cytosol | 1.5.1.3 | mhos:CXR34_12575 | -
5,6,7,8-tetrahydrofolate:NADP+ oxidoreductase | NADP + Tetrahydrofolate ⇌ NADPH + H+ + Dihydrofolate | cytosol | 1.5.1.3 | mhos:CXR34_12575 | -
Dihydrofolate:NAD+ oxidoreductase | Dihydrofolate + NAD ⇌ NADH + H+ + Folate | cytosol | 1.5.1.3 | mhos:CXR34_12575 | -
5,6,7,8-Tetrahydrofolate:NAD+ oxidoreductase | 2 NAD + Tetrahydrofolate ⇌ 2 NADH + 2 H+ + Folate | cytosol | 1.5.1.3 | mhos:CXR34_12575 | -
Dihydrofolate:NADP+ oxidoreductase | NADP + Dihydrofolate ⇌ NADPH + H+ + Folate | cytosol | 1.5.1.3 | mhos:CXR34_12575 | -
5,6,7,8-Tetrahydrofolate:NAD+ oxidoreductase | NADH + H+ + Dihydrofolate ⇌ NAD + Tetrahydrofolate | cytosol | 1.5.1.3 | mhos:CXR34_12575 | -
5-Formyltetrahydrofolate Cyclo-Ligase | ATP + 5-Formyltetrahydrofolate → ADP + Phosphate + 5-10-Methenyltetrahydrofolate | cytosol | 6.3.3.2 | lki:LKI_09915 or mhos:CXR34_06255 | -